Organism: Nitrosomonas aestuarii. Proteins placed by automatic annotation (unreviewed entries).

Sub-pathway: D-ribose 5-phosphate from D-ribulose 5-phosphate (non-oxidative stage)
Step 1 of 1: ribose-5-phosphate isomerase (EC 5.3.1.6). Genes: rpiA (SAMN05216302_103425, A0A1I4F7Q4)
  aldehydo-D-ribose 5-phosphate = D-ribulose 5-phosphate [RHEA:14657]

Sub-pathway: D-glyceraldehyde 3-phosphate and beta-D-fructose 6-phosphate from D-ribose 5-phosphate and D-xylulose 5-phosphate (non-oxidative stage)
Step 2 of 3: transaldolase (EC 2.2.1.2). Genes: tal (SAMN05216302_102439, A0A1I4DY11), tal (SAMN05216302_105810, A0A1I4GPF3)
  D-sedoheptulose 7-phosphate + D-glyceraldehyde 3-phosphate = D-erythrose 4-phosphate + beta-D-fructose 6-phosphate [RHEA:17053]

Sub-pathway: D-ribulose 5-phosphate from D-glucose 6-phosphate (oxidative stage)
Step 1 of 3: glucose-6-phosphate dehydrogenase (NADP(+)) (EC 1.1.1.49); glucose-6-phosphate dehydrogenase [NAD(P)(+)] (EC 1.1.1.363). Genes: zwf (SAMN05216302_105811, A0A1I4GLS4), zwf (SAMN05216302_10663, A0A1I4H107)
  D-glucose 6-phosphate + NADP(+) = 6-phospho-D-glucono-1,5-lactone + NADPH + H(+) [RHEA:15841]
Step 2 of 3: 6-phosphogluconolactonase (EC 3.1.1.31). Genes: pgl (SAMN05216302_101058, A0A1I4AVP2)
  6-phospho-D-glucono-1,5-lactone + H2O = 6-phospho-D-gluconate + H(+) [RHEA:12556]

Not placed at a step:
Other members. Genes: SAMN05216302_105812 (A0A1I4GLV3), SAMN05216302_10664 (A0A1I4GYP2)

Pathway: pentose phosphate pathway (carbohydrate degradation) in Nitrosomonas aestuarii.
